Organism: Dickeya poaceiphila. Proteins placed by automatic annotation (unreviewed entries).

Sub-pathway: N-formimidoyl-L-glutamate from L-histidine
Step 1 of 3: histidine ammonia-lyase (EC 4.3.1.3). Genes: hutH (Dpoa569_0001040, A0A5B8HJ84)
  L-histidine = trans-urocanate + NH4(+) [RHEA:21232]
Step 2 of 3: urocanate hydratase (EC 4.2.1.49). Genes: hutU (Dpoa569_0001041, A0A5B8I8F4)
  4-imidazolone-5-propanoate = trans-urocanate + H2O [RHEA:13101]
Step 3 of 3: imidazolonepropionase (EC 3.5.2.7). Genes: hutI (Dpoa569_0001027, A0A5B8I832)
  4-imidazolone-5-propanoate + H2O = N-formimidoyl-L-glutamate [RHEA:23660]

Pathway: L-histidine degradation into L-glutamate (amino-acid degradation) in Dickeya poaceiphila.
